2-deoxy-D-ribose 1-phosphate degradation in Anas platyrhynchos

Class: Carbohydrate degradation. Proteins placed by automatic annotation (unreviewed entries).

Sub-pathway: D-glyceraldehyde 3-phosphate and acetaldehyde from 2-deoxy-alpha-D-ribose 1-phosphate
Step 2 of 2: deoxyribose-phosphate aldolase (EC 4.1.2.4). Genes: Anapl_05584 (R0K0J2)
  2-deoxy-D-ribose 5-phosphate = D-glyceraldehyde 3-phosphate + acetaldehyde [RHEA:12821]
